Organism: Maritalea myrionectae. Proteins placed by automatic annotation (unreviewed entries).

Member: UDP-N-acetylglucosamine diphosphorylase (EC 2.7.7.23); glucosamine-1-phosphate N-acetyltransferase (EC 2.3.1.157). Genes: glmU (MXMO3_02156, A0A2R4MFK4)
  N-acetyl-alpha-D-glucosamine 1-phosphate + UTP + H(+) = UDP-N-acetyl-alpha-D-glucosamine + diphosphate [RHEA:13509]
  alpha-D-glucosamine 1-phosphate + acetyl-CoA = N-acetyl-alpha-D-glucosamine 1-phosphate + CoA + H(+) [RHEA:13725]
Member: UDP-3-O-(3-hydroxymyristoyl)glucosamine N-acyltransferase (EC 2.3.1.191). Genes: lpxD (MXMO3_02066, A0A2R4MEX4)
  a UDP-3-O-[(3R)-3-hydroxyacyl]-alpha-D-glucosamine + a (3R)-hydroxyacyl-[ACP] = a UDP-2-N,3-O-bis[(3R)-3-hydroxyacyl]-alpha-D-glucosamine + holo-[ACP] + H(+) [RHEA:53836]

Pathway: LPS lipid A biosynthesis (bacterial outer membrane biogenesis) in Maritalea myrionectae.
